Pathway: Lipoic acid metabolism - Oncorhynchus gorbuscha (pink salmon)
KEGG pathway ogo00785
Organism: Oncorhynchus gorbuscha (pink salmon) (Eukaryotes > Animals > Fishes > other Teleostei)
The steps and any description are KEGG's general ones. This genome's genes are matched to them by orthology.
Class: Metabolism > Metabolism of cofactors and vitamins

## Pyruvate oxidation, pyruvate => acetyl-CoA (module M00307, complete in this genome)
(1) Pyruvate + Thiamin diphosphate => 2-(alpha-Hydroxyethyl)thiamine diphosphate. Pyruvate + Thiamin diphosphate <=> 2-(alpha-Hydroxyethyl)thiamine diphosphate + CO2 (R00014, EC 1.2.4.1). Catalysed by pyruvate dehydrogenase E1 component subunit alpha: 123991287, 124007013, 124039117; pyruvate dehydrogenase E1 component subunit beta: 124003533, pdhb (124024780).
(2) 2-(alpha-Hydroxyethyl)thiamine diphosphate + Enzyme N6-(lipoyl)lysine <=> [Dihydrolipoyllysine-residue acetyltransferase] S-acetyldihydrolipoyllysine + Thiamin diphosphate (R03270, EC 1.2.4.1). Catalysed by pyruvate dehydrogenase E1 component subunit alpha: 123991287, 124007013, 124039117; pyruvate dehydrogenase E1 component subunit beta: 124003533, pdhb.
(3) [Dihydrolipoyllysine-residue acetyltransferase] S-acetyldihydrolipoyllysine => Acetyl-CoA + Enzyme N6-(dihydrolipoyl)lysine. Acetyl-CoA + Enzyme N6-(dihydrolipoyl)lysine <=> CoA + [Dihydrolipoyllysine-residue acetyltransferase] S-acetyldihydrolipoyllysine (R02569, EC 2.3.1.12). Catalysed by pyruvate dehydrogenase E2 component (dihydrolipoyllysine-residue acetyltransferase): 124007560, 124015704.
Alternative to steps 1-3: Pyruvate => Acetyl-CoA. Pyruvate + CoA + NAD+ <=> Acetyl-CoA + CO2 + NADH + H+ (R00209, EC 1.2.1.104). Catalysed by pyruvate dehydrogenase E1 component subunit alpha: 123991287, 124007013, 124039117; pyruvate dehydrogenase E1 component subunit beta: 124003533, pdhb; dihydrolipoyl dehydrogenase: 124037598, 124039001; pyruvate dehydrogenase E2 component (dihydrolipoyllysine-residue acetyltransferase): 124007560, 124015704.
(4) Enzyme N6-(dihydrolipoyl)lysine <=> Enzyme N6-(lipoyl)lysine. Enzyme N6-(dihydrolipoyl)lysine + NAD+ <=> Enzyme N6-(lipoyl)lysine + NADH + H+ (R07618, EC 1.8.1.4). Catalysed by dihydrolipoyl dehydrogenase: 124037598, 124039001.

## Lipoic acid biosynthesis, animals and bacteria, octanoyl-ACP => dihydrolipoyl-H => dihydrolipoyl-E2 (module M00883, complete in this genome)
(1) Octanoyl-[acp] => [Glycine cleavage system H]-N6-octanoyl-L-lysine. Octanoyl-[acp] + Glycine cleavage system H <=> [Glycine cleavage system H]-N6-octanoyl-L-lysine + Acyl-carrier protein (R12428, EC 2.3.1.181). Catalysed by lipoyl(octanoyl) transferase 2: lipt2 (123994018).
(2) [Glycine cleavage system H]-N6-octanoyl-L-lysine => Dihydrolipoylprotein. [Glycine cleavage system H]-N6-octanoyl-L-lysine + [Fe-S] cluster scaffold protein carrying a [4Fe-4S]2+ cluster + 2 S-Adenosyl-L-methionine + 2 Reduced [2Fe-2S] ferredoxin + 8 H+ <=> Dihydrolipoylprotein + [Fe-S] cluster scaffold protein + 2 Hydrogen sulfide + 4 Fe2+ + 2 L-Methionine + 2 5'-Deoxyadenosine + 2 Oxidized [2Fe-2S] ferredoxin (R12424, EC 2.8.1.8). Catalysed by lipoyl synthase: lias (124022904), 124027539.
(3) Dihydrolipoylprotein => Enzyme N6-(dihydrolipoyl)lysine. Dihydrolipoylprotein + Lipoyl-carrier protein E2 <=> Glycine cleavage system H + Enzyme N6-(dihydrolipoyl)lysine (R12432, EC 2.3.1.204). Catalysed by lipoyltransferase 1: 124011361.

## Lipoic acid biosynthesis, plants and bacteria, octanoyl-ACP => dihydrolipoyl-E2/H (module M00881, partly present)
(1) Octanoyl-[acp] => [Lipoyl-carrier protein E2]-N6-octanoyl-L-lysine. Octanoyl-[acp] + Lipoyl-carrier protein E2 <=> [Lipoyl-carrier protein E2]-N6-octanoyl-L-lysine + Acyl-carrier protein (R12427, EC 2.3.1.181). Catalysed by lipoyltransferase 1: 124011361.
(2) [Lipoyl-carrier protein E2]-N6-octanoyl-L-lysine => Enzyme N6-(dihydrolipoyl)lysine. [Lipoyl-carrier protein E2]-N6-octanoyl-L-lysine + [Fe-S] cluster scaffold protein carrying a [4Fe-4S]2+ cluster + 2 S-Adenosyl-L-methionine + 2 Reduced [2Fe-2S] ferredoxin + 8 H+ <=> Enzyme N6-(dihydrolipoyl)lysine + [Fe-S] cluster scaffold protein + 2 Hydrogen sulfide + 4 Fe2+ + 2 L-Methionine + 2 5'-Deoxyadenosine + 2 Oxidized [2Fe-2S] ferredoxin (R12423, EC 2.8.1.8). Catalysed by lipoyl synthase: lias, 124027539.
(3) From the substrate of step 1: Octanoyl-[acp] => [Glycine cleavage system H]-N6-octanoyl-L-lysine. Reaction R12428 (lipt2), as in step 1 of module M00883.
(4) [Glycine cleavage system H]-N6-octanoyl-L-lysine => Dihydrolipoylprotein. Reaction R12424 (lias, 124027539), as in step 2 of module M00883.

## Further reactions
Dihydrolipoylprotein <=> Lipoylprotein. Dihydrolipoylprotein + NAD+ <=> Lipoylprotein + NADH + H+ (R03815, EC 1.8.1.4). Catalysed by dihydrolipoyl dehydrogenase: 124037598, 124039001.
Links Enzyme N6-(dihydrolipoyl)lysine + 2-Methylpropanoyl-CoA and [Dihydrolipoyllysine-residue (2-methylpropanoyl)transferase] S-(2-methylpropanoyl)dihydrolipoyllysine. 2-Methylpropanoyl-CoA + Enzyme N6-(dihydrolipoyl)lysine <=> CoA + [Dihydrolipoyllysine-residue (2-methylpropanoyl)transferase] S-(2-methylpropanoyl)dihydrolipoyllysine (R02662, EC 2.3.1.168). Catalysed by 2-oxoisovalerate dehydrogenase E2 component (dihydrolipoyl transacylase): 123991354, 123997358.
Links Enzyme N6-(dihydrolipoyl)lysine + (S)-2-Methylbutanoyl-CoA and [Dihydrolipoyllysine-residue (2-methylpropanoyl)transferase] S-(2-methylbutanoyl)dihydrolipoyllysine. (S)-2-Methylbutanoyl-CoA + Enzyme N6-(dihydrolipoyl)lysine <=> CoA + [Dihydrolipoyllysine-residue (2-methylpropanoyl)transferase] S-(2-methylbutanoyl)dihydrolipoyllysine (R03174, EC 2.3.1.168). Catalysed by 2-oxoisovalerate dehydrogenase E2 component (dihydrolipoyl transacylase): 123991354, 123997358.
Links Enzyme N6-(dihydrolipoyl)lysine + 3-Methylbutanoyl-CoA and [Dihydrolipoyllysine-residue (2-methylpropanoyl)transferase] S-(3-methylbutanoyl)dihydrolipoyllysine. 3-Methylbutanoyl-CoA + Enzyme N6-(dihydrolipoyl)lysine <=> CoA + [Dihydrolipoyllysine-residue (2-methylpropanoyl)transferase] S-(3-methylbutanoyl)dihydrolipoyllysine (R04097, EC 2.3.1.168). Catalysed by 2-oxoisovalerate dehydrogenase E2 component (dihydrolipoyl transacylase): 123991354, 123997358.
2-Oxoglutarate + Thiamin diphosphate => 3-Carboxy-1-hydroxypropyl-ThPP. 2-Oxoglutarate + Thiamin diphosphate <=> 3-Carboxy-1-hydroxypropyl-ThPP + CO2 (R00621, EC 1.2.4.2). Catalysed by 2-oxoglutarate dehydrogenase E1 component: 124007119, ogdha (124033985), ogdhb (124047716).
3-Carboxy-1-hydroxypropyl-ThPP + Enzyme N6-(lipoyl)lysine <=> [Dihydrolipoyllysine-residue succinyltransferase] S-succinyldihydrolipoyllysine + Thiamin diphosphate (R03316, EC 1.2.4.2). Catalysed by 2-oxoglutarate dehydrogenase E1 component: 124007119, ogdha, ogdhb.
Links Thiamin diphosphate + 3-Methyl-2-oxobutanoic acid and 2-Methyl-1-hydroxypropyl-ThPP. 3-Methyl-2-oxobutanoic acid + Thiamin diphosphate <=> 2-Methyl-1-hydroxypropyl-ThPP + CO2 (R07599, EC 1.2.4.4). Catalysed by 2-oxoisovalerate dehydrogenase E1 component subunit alpha: bckdha (124006495); 2-oxoisovalerate dehydrogenase E1 component subunit beta: 123997519, 124005866.
Links 2-Methyl-1-hydroxypropyl-ThPP + Enzyme N6-(lipoyl)lysine and Thiamin diphosphate + [Dihydrolipoyllysine-residue (2-methylpropanoyl)transferase] S-(2-methylpropanoyl)dihydrolipoyllysine. 2-Methyl-1-hydroxypropyl-ThPP + Enzyme N6-(lipoyl)lysine <=> [Dihydrolipoyllysine-residue (2-methylpropanoyl)transferase] S-(2-methylpropanoyl)dihydrolipoyllysine + Thiamin diphosphate (R07600, EC 1.2.4.4). Catalysed by 2-oxoisovalerate dehydrogenase E1 component subunit alpha: bckdha; 2-oxoisovalerate dehydrogenase E1 component subunit beta: 123997519, 124005866.
Links Thiamin diphosphate + 4-Methyl-2-oxopentanoate and 3-Methyl-1-hydroxybutyl-ThPP. 4-Methyl-2-oxopentanoate + Thiamin diphosphate <=> 3-Methyl-1-hydroxybutyl-ThPP + CO2 (R07601, EC 1.2.4.4). Catalysed by 2-oxoisovalerate dehydrogenase E1 component subunit alpha: bckdha; 2-oxoisovalerate dehydrogenase E1 component subunit beta: 123997519, 124005866.
Links 3-Methyl-1-hydroxybutyl-ThPP + Enzyme N6-(lipoyl)lysine and Thiamin diphosphate + [Dihydrolipoyllysine-residue (2-methylpropanoyl)transferase] S-(3-methylbutanoyl)dihydrolipoyllysine. 3-Methyl-1-hydroxybutyl-ThPP + Enzyme N6-(lipoyl)lysine <=> [Dihydrolipoyllysine-residue (2-methylpropanoyl)transferase] S-(3-methylbutanoyl)dihydrolipoyllysine + Thiamin diphosphate (R07602, EC 1.2.4.4). Catalysed by 2-oxoisovalerate dehydrogenase E1 component subunit alpha: bckdha; 2-oxoisovalerate dehydrogenase E1 component subunit beta: 123997519, 124005866.
Links Thiamin diphosphate + (S)-3-Methyl-2-oxopentanoic acid and 2-Methyl-1-hydroxybutyl-ThPP. (S)-3-Methyl-2-oxopentanoic acid + Thiamin diphosphate <=> 2-Methyl-1-hydroxybutyl-ThPP + CO2 (R07603, EC 1.2.4.4). Catalysed by 2-oxoisovalerate dehydrogenase E1 component subunit alpha: bckdha; 2-oxoisovalerate dehydrogenase E1 component subunit beta: 123997519, 124005866.
Links 2-Methyl-1-hydroxybutyl-ThPP + Enzyme N6-(lipoyl)lysine and Thiamin diphosphate + [Dihydrolipoyllysine-residue (2-methylpropanoyl)transferase] S-(2-methylbutanoyl)dihydrolipoyllysine. 2-Methyl-1-hydroxybutyl-ThPP + Enzyme N6-(lipoyl)lysine <=> [Dihydrolipoyllysine-residue (2-methylpropanoyl)transferase] S-(2-methylbutanoyl)dihydrolipoyllysine + Thiamin diphosphate (R07604, EC 1.2.4.4). Catalysed by 2-oxoisovalerate dehydrogenase E1 component subunit alpha: bckdha; 2-oxoisovalerate dehydrogenase E1 component subunit beta: 123997519, 124005866.
Thiamin diphosphate + 2-Oxoadipate => 4-Carboxy-1-hydroxybutyryl-ThPP. 2-Oxoadipate + Thiamin diphosphate <=> 4-Carboxy-1-hydroxybutyryl-ThPP + CO2 (R13166, EC 1.2.4.-). Catalysed by 2-oxoadipate dehydrogenase E1 component: 124004706.
4-Carboxy-1-hydroxybutyryl-ThPP + Enzyme N6-(lipoyl)lysine <=> [Dihydrolipoyllysine-residue succinyltransferase] S-glutaryldihydrolipoyllysine + Thiamin diphosphate (R13167, EC 1.2.4.-). Catalysed by 2-oxoadipate dehydrogenase E1 component: 124004706.
[Dihydrolipoyllysine-residue succinyltransferase] S-glutaryldihydrolipoyllysine => Enzyme N6-(dihydrolipoyl)lysine + Glutaryl-CoA. Glutaryl-CoA + Enzyme N6-(dihydrolipoyl)lysine <=> CoA + [Dihydrolipoyllysine-residue succinyltransferase] S-glutaryldihydrolipoyllysine (R02571, EC 2.3.1.61). Catalysed by 2-oxoglutarate dehydrogenase E2 component (dihydrolipoamide succinyltransferase): 123995575, 124001339, dlst (124046452).
[Dihydrolipoyllysine-residue succinyltransferase] S-succinyldihydrolipoyllysine => Succinyl-CoA + Enzyme N6-(dihydrolipoyl)lysine. Succinyl-CoA + Enzyme N6-(dihydrolipoyl)lysine <=> CoA + [Dihydrolipoyllysine-residue succinyltransferase] S-succinyldihydrolipoyllysine (R02570, EC 2.3.1.61). Catalysed by 2-oxoglutarate dehydrogenase E2 component (dihydrolipoamide succinyltransferase): 123995575, 124001339, dlst.
Lipoyl-AMP => Enzyme N6-(lipoyl)lysine. Lipoyl-AMP + Lipoyl-carrier protein E2 <=> Enzyme N6-(lipoyl)lysine + AMP (R12450). Catalysed by lipoyltransferase 1: 124011361.

## Modules complete in this genome
Pyruvate oxidation, pyruvate => acetyl-CoA (M00307)
Lipoic acid biosynthesis, eukaryotes, octanoyl-ACP => dihydrolipoyl-H (M00882)
Lipoic acid biosynthesis, animals and bacteria, octanoyl-ACP => dihydrolipoyl-H => dihydrolipoyl-E2 (M00883)
